TRNA-queuosine biosynthesis in Litoreibacter meonggei

Class: tRNA modification. Proteins placed by automatic annotation (unreviewed entries).

Member: tRNA-guanosine(34) preQ1 transglycosylase (EC 2.4.2.29). Genes: tgt (BCF46_0481, A0A497X5K8)
  7-aminomethyl-7-carbaguanine + guanosine(34) in tRNA = 7-aminomethyl-7-carbaguanosine(34) in tRNA + guanine [RHEA:24104]
Member: S-adenosylmethionine:tRNA ribosyltransferase-isomerase (EC 2.4.99.17). Genes: queA (BCF46_2579, A0A497VH96)
  7-aminomethyl-7-carbaguanosine(34) in tRNA + S-adenosyl-L-methionine = epoxyqueuosine(34) in tRNA + adenine + L-methionine + 2 H(+) [RHEA:32155]
